# 3-hydroxyisobutyric aciduria pathway

Organism: Mus musculus
Source: Rat Genome Database Pathway Ontology annotations
Evidence codes: ISO sequence orthology

A rare condition resulting from possible alterations in amino acid metabolism for which the causative genes are a matter of debate.

Genes annotated directly: ISO from SMPDB (30):
- Abat (4-aminobutyrate aminotransferase)
- Acaa2 (acetyl-CoA acyltransferase 2)
- Acad8 (acyl-Coenzyme A dehydrogenase family, member 8)
- Acadm (acyl-Coenzyme A dehydrogenase, medium chain)
- Acads (acyl-Coenzyme A dehydrogenase, short chain)
- Acadsb (acyl-Coenzyme A dehydrogenase, short/branched chain)
- Acat1 (acetyl-Coenzyme A acetyltransferase 1)
- Aldh2 (aldehyde dehydrogenase 2, mitochondrial)
- Aldh6a1 (aldehyde dehydrogenase family 6, subfamily A1)
- Aox1 (aldehyde oxidase 1)
- Auh (AU RNA binding protein/enoyl-coenzyme A hydratase)
- Bcat1 (branched chain aminotransferase 1, cytosolic)
- Bckdha (branched chain ketoacid dehydrogenase E1, alpha polypeptide)
- Bckdhb (branched chain ketoacid dehydrogenase E1, beta polypeptide)
- Dbt (dihydrolipoamide branched chain transacylase E2)
- Dld (dihydrolipoamide dehydrogenase)
- Echs1 (enoyl Coenzyme A hydratase, short chain, 1, mitochondrial)
- Hibadh (3-hydroxyisobutyrate dehydrogenase)
- Hibch (3-hydroxyisobutyryl-Coenzyme A hydrolase)
- Hmgcl (3-hydroxy-3-methylglutaryl-Coenzyme A lyase)
- Hmgcs2 (3-hydroxy-3-methylglutaryl-Coenzyme A synthase 2)
- Hsd17b10 (hydroxysteroid (17-beta) dehydrogenase 10)
- Ivd (isovaleryl coenzyme A dehydrogenase)
- Mccc1 (methylcrotonoyl-Coenzyme A carboxylase 1 (alpha))
- Mccc2 (methylcrotonoyl-Coenzyme A carboxylase 2 (beta))
- Mcee (methylmalonyl CoA epimerase)
- Mmut (methylmalonyl-Coenzyme A mutase)
- Oxct1 (3-oxoacid CoA transferase 1)
- Pcca (propionyl-Coenzyme A carboxylase, alpha polypeptide)
- Pccb (propionyl Coenzyme A carboxylase, beta polypeptide)

Identifier: PW:0002569
Parent terms: is a inborn error of amino acid metabolism pathway
